Lipid A biosynthesis in Thiobacillus denitrificans ATCC 25259

Genome GCF_000012745.1 (Betaproteobacteria); 9 of 9 orthologous groups present.

- LpxA, Acyl-[acyl carrier protein]--UDP-N-acetylglucosamine O-acyltransferase (COG1043; EC 2.3.1.129): TBD_RS04045 (WP_011311309.1, 258 aa)
- LpxC, UDP-3-O-acyl-N-acetylglucosamine deacetylase (COG0774; EC 3.5.1.108): TBD_RS00630 (WP_011310639.1, 304 aa)
- LpxD, UDP-3-O-[3-hydroxymyristoyl] glucosamine N-acyltransferase (COG1044; EC 2.3.1.191): TBD_RS04035 (WP_011311307.1, 343 aa)
- LpxB, Lipid A disaccharide synthetase (COG0763; EC 2.4.1.182): TBD_RS04050 (WP_011311310.1, 372 aa)
- LpxK, Tetraacyldisaccharide-1-P 4'-kinase (Lipid A 4'-kinase) (COG1663; EC 2.7.1.130): TBD_RS07530 (WP_011312020.1, 329 aa)
- KdsA, 3-deoxy-D-manno-octulosonic acid (KDO) 8-phosphate synthase (COG2877; EC 2.5.1.55): TBD_RS03135 (WP_011311132.1, 280 aa)
- KdsB, CMP-2-keto-3-deoxyoctulosonic acid synthetase (COG1212; EC 2.7.7.38): TBD_RS07515 (WP_011312017.1, 252 aa)
- KdtA, 3-deoxy-D-manno-octulosonic-acid transferase (COG1519; EC 2.4.99.12;EC 2.4.99.13): TBD_RS13520 (WP_011313210.1, 420 aa)
- LpxP, Palmitoleoyl-ACP: Kdo2-lipid-IV acyltransferase (COG1560; EC 2.3.1.242): TBD_RS12660 (WP_011313034.1, 287 aa), TBD_RS12665 (WP_011313035.1, 303 aa)
